Tyrosine, Tryptophan, and Phenylalanine Metabolism in Jeotgalibaca dankookensis EX 07
Subsystem of EMBL GEMs Jeotgalibaca dankookensis EX 07, a genome-scale metabolic model of Jeotgalibaca dankookensis EX 07. It holds 7 reactions and 4 genes.
The model file names no subsystems; reactions are grouped by the subsystem or pathway that their identifiers have in BiGG, VMH, KEGG or MetaCyc, so a group may be only a fragment of its pathway.

reaction | equation | compartment | EC | gene rule | PMID
Chorismate mutase | Chorismate → Prephenate | cytosol | 5.4.99.5 | WP_062468705.1 | -
Prephenate dehydrogenase | NAD+ + Prephenate → 3-(4-Hydroxyphenyl)pyruvate + CO2 + NADH | cytosol | 1.3.1.12 | WP_062468711.1 | -
Tyrosine transaminase | 2-Oxoglutarate + L-Tyrosine ⇌ 3-(4-Hydroxyphenyl)pyruvate + L-Glutamate | cytosol | 2.6.1.1, 2.6.1.5, 2.6.1.57 | WP_062470955.1 or WP_062472002.1 | -
Phenylalanine transaminase | 2-Oxoglutarate + L-Phenylalanine ⇌ L-Glutamate + Phenylpyruvate | cytosol | 2.6.1.9 | WP_062470955.1 or WP_062472002.1 | -
Indolepyruvate ferredoxin oxidoreductase (phenylpyvurate) | CoA + Phenylpyruvate + Ferredoxin (oxidized form 4:2) ⇌ CO2 + H+ + Phenylacetyl-CoA + Ferredoxin (reduced form 4:2) | cytosol | - | - | -
Indolepyruvate ferredoxin oxidoreductase | CoA + Indolepyruvate + Ferredoxin (oxidized form 4:2) ⇌ CO2 + H+ + Ferredoxin (reduced form 4:2) + S-2-(indol-3-yl)acetyl-CoA | cytosol | - | - | -
Prephenate dehydratase | H+ + Prephenate → CO2 + H2O + Phenylpyruvate | cytosol | 4.2.1.91 | WP_062468705.1 | -